L-threonine biosynthesis in Liquorilactobacillus hordei DSM 19519

Class: Amino-acid biosynthesis. Proteins placed by automatic annotation (unreviewed entries).

Sub-pathway: L-threonine from L-aspartate
Step 1 of 5: aspartate kinase (EC 2.7.2.4). Genes: FC92_GL001654 (A0A0R1MTN1)
  L-aspartate + ATP = 4-phospho-L-aspartate + ADP [RHEA:23776]
Step 2 of 5: aspartate-semialdehyde dehydrogenase (EC 1.2.1.11). Genes: asd (FC92_GL001601, A0A0R1MJJ8)
  L-aspartate 4-semialdehyde + phosphate + NADP(+) = 4-phospho-L-aspartate + NADPH + H(+) [RHEA:24284]
Step 3 of 5: homoserine dehydrogenase (EC 1.1.1.3). Genes: FC92_GL000349 (A0A0R1MQV2)
  L-homoserine + NADP(+) = L-aspartate 4-semialdehyde + NADPH + H(+) [RHEA:15761]
Step 4 of 5: homoserine kinase (EC 2.7.1.39). Genes: thrB (FC92_GL000350, A0A0R1MFU6)
  L-homoserine + ATP = O-phospho-L-homoserine + ADP + H(+) [RHEA:13985]
